Lysine biosynthesis - Ornithinimicrobium pratense
KEGG pathway serw00300
Organism: Ornithinimicrobium pratense (Prokaryotes > Bacteria > Actinomycetota > Ornithinimicrobium)
The steps and any description are KEGG's general ones. This genome's genes are matched to them by orthology.
Class: Metabolism > Amino acid metabolism

## Lysine biosynthesis, succinyl-DAP pathway, aspartate => lysine (module M00016, partly present)
(1) L-Aspartate => 4-Phospho-L-aspartate. ATP + L-Aspartate <=> ADP + 4-Phospho-L-aspartate (R00480, EC 2.7.2.4). Catalysed by aspartate kinase: FY030_10480.
(2) 4-Phospho-L-aspartate => L-Aspartate 4-semialdehyde. L-Aspartate 4-semialdehyde + Orthophosphate + NADP+ <=> 4-Phospho-L-aspartate + NADPH + H+ (R02291, EC 1.2.1.11). Catalysed by aspartate-semialdehyde dehydrogenase: FY030_10485.
(3) L-Aspartate 4-semialdehyde => (2S,4S)-4-Hydroxy-2,3,4,5-tetrahydrodipicolinate. L-Aspartate 4-semialdehyde + Pyruvate <=> (2S,4S)-4-Hydroxy-2,3,4,5-tetrahydrodipicolinate + H2O (R10147, EC 4.3.3.7). Catalysed by 4-hydroxy-tetrahydrodipicolinate synthase: dapA (FY030_14750).
(4) (2S,4S)-4-Hydroxy-2,3,4,5-tetrahydrodipicolinate => 2,3,4,5-Tetrahydrodipicolinate. 2,3,4,5-Tetrahydrodipicolinate + NAD+ + H2O <=> (2S,4S)-4-Hydroxy-2,3,4,5-tetrahydrodipicolinate + NADH + H+ (R04198, EC 1.17.1.8). Catalysed by 4-hydroxy-tetrahydrodipicolinate reductase: FY030_14745. Alternatively: 2,3,4,5-Tetrahydrodipicolinate + NADP+ + H2O <=> (2S,4S)-4-Hydroxy-2,3,4,5-tetrahydrodipicolinate + NADPH + H+ (R04199, EC 1.17.1.8). Catalysed by 4-hydroxy-tetrahydrodipicolinate reductase: FY030_14745.
(5) 2,3,4,5-Tetrahydrodipicolinate => N-Succinyl-2-L-amino-6-oxoheptanedioate. Succinyl-CoA + 2,3,4,5-Tetrahydrodipicolinate + H2O <=> CoA + N-Succinyl-2-L-amino-6-oxoheptanedioate (R04365, EC 2.3.1.117). Catalysed by 2,3,4,5-tetrahydropyridine-2,6-dicarboxylate N-succinyltransferase: FY030_14755.
(6) N-Succinyl-2-L-amino-6-oxoheptanedioate <=> N-Succinyl-LL-2,6-diaminoheptanedioate. N-Succinyl-LL-2,6-diaminoheptanedioate + 2-Oxoglutarate <=> N-Succinyl-2-L-amino-6-oxoheptanedioate + L-Glutamate (R04475, EC 2.6.1.17). Catalysed by N-succinyldiaminopimelate aminotransferase: FY030_09800.
(7) N-Succinyl-LL-2,6-diaminoheptanedioate => LL-2,6-Diaminoheptanedioate. Reaction R02734. No gene is listed for this step.
(8) LL-2,6-Diaminoheptanedioate <=> meso-2,6-Diaminoheptanedioate. Reaction R02735. No gene is listed for this step.
(9) meso-2,6-Diaminoheptanedioate => L-Lysine. meso-2,6-Diaminoheptanedioate <=> L-Lysine + CO2 (R00451, EC 4.1.1.20). Catalysed by diaminopimelate decarboxylase: FY030_14765.

## Further reactions
- N6-(L-1,3-Dicarboxypropyl)-L-lysine <=> L-Lysine. N6-(L-1,3-Dicarboxypropyl)-L-lysine + NAD+ + H2O <=> L-Lysine + 2-Oxoglutarate + NADH + H+ (R00715, EC 1.5.1.7). Catalysed by saccharopine dehydrogenase (NAD+, L-lysine forming): FY030_15380.
- meso-2,6-Diaminoheptanedioate => UDP-N-acetylmuramoyl-L-alanyl-gamma-D-glutamyl-meso-2,6-diaminopimelate. ATP + UDP-N-acetylmuramoyl-L-alanyl-D-glutamate + meso-2,6-Diaminoheptanedioate <=> ADP + Orthophosphate + UDP-N-acetylmuramoyl-L-alanyl-gamma-D-glutamyl-meso-2,6-diaminopimelate (R02788, EC 6.3.2.13). Catalysed by UDP-N-acetylmuramoyl-L-alanyl-D-glutamate--2,6-diaminopimelate ligase: FY030_00830.
- UDP-N-acetylmuramoyl-L-alanyl-gamma-D-glutamyl-meso-2,6-diaminopimelate => UDP-N-acetylmuramoyl-L-alanyl-D-glutamyl-6-carboxy-L-lysyl-D-alanyl-D-alanine. ATP + UDP-N-acetylmuramoyl-L-alanyl-gamma-D-glutamyl-meso-2,6-diaminopimelate + D-Alanyl-D-alanine <=> ADP + Orthophosphate + UDP-N-acetylmuramoyl-L-alanyl-D-glutamyl-6-carboxy-L-lysyl-D-alanyl-D-alanine (R04617, EC 6.3.2.10). Catalysed by UDP-N-acetylmuramoyl-tripeptide--D-alanyl-D-alanine ligase: FY030_04885.
- L-Homoserine <=> L-Aspartate 4-semialdehyde. L-Homoserine + NAD+ <=> L-Aspartate 4-semialdehyde + NADH + H+ (R01773, EC 1.1.1.3). Catalysed by homoserine dehydrogenase: FY030_02955.
- L-Homoserine <=> L-Aspartate 4-semialdehyde. L-Homoserine + NADP+ <=> L-Aspartate 4-semialdehyde + NADPH + H+ (R01775, EC 1.1.1.3). Catalysed by homoserine dehydrogenase: FY030_02955.
